Organism: Spirodela polyrhiza
Source: MapMan bin assignment (PLAZA 5.0)

Genes assigned to this bin (1):
- Spipo0G0020600

MapMan bin: Amino acid metabolism > biosynthesis > glutamate family > glutamate-derived amino acids > arginine > ornithine carbamoyltransferase
Identifier: 4.1.1.1.2.2
Parent bin: Amino acid metabolism > biosynthesis > glutamate family > glutamate-derived amino acids > arginine
